# External stimuli response > pathogen > pattern-triggered immunity (PTI) network > bacterial elicitor response

Organism: Brassica napus
Source: MapMan bin assignment (PLAZA 5.0)

External stimuli response > pathogen > pattern-triggered immunity (PTI) network > bacterial elicitor response > FLS2-BAK1 flagellin receptor complex (41):
- A03p00620
- C02p00420
- C02p47300
- C06p45900
- C03p55930
- C04p36900
- C03p00890
- A04p18370
- C04p67450
- A03p22200
- C03p86590
- A09p66290
- C08p30690
- A07p30570
- A04p21960
- C06p35330
- A04p30370
- C07p59640
- A03p26220
- A10p06100
- C09p28410
- A07p05970
- A07p37980
- C04p07940
- A10p33330
- C01p05260
- C08p50460
- A09p48390
- A09p22240
- A05p06780
- A08p17620
- C04p22030
- C07p09150
- A03p45060
- C05p05600
- C09p74240
- A03p61980
- C03p26270
- A01p04860
- C04p58120
- A07p19400

External stimuli response > pathogen > pattern-triggered immunity (PTI) network > bacterial elicitor response > protein kinase (BSK1) (4):
- A01p03330
- A08p16270
- C01p03670
- C03p84950

External stimuli response > pathogen > pattern-triggered immunity (PTI) network > bacterial elicitor response > protein kinase (PCRK) (12):
- A01p42110
- A04p29780
- A05p07180
- A05p39220
- A07p19410
- A10p32620
- C02p00960
- C04p08590
- C04p22020
- C04p67040
- C05p58270
- C09p73450

Identifier: 26.9.1.1
Parent bin: External stimuli response > pathogen > pattern-triggered immunity (PTI) network
Child terms with annotated genes: External stimuli response > pathogen > pattern-triggered immunity (PTI) network > bacterial elicitor response > FLS2-BAK1 flagellin receptor complex (41); External stimuli response > pathogen > pattern-triggered immunity (PTI) network > bacterial elicitor response > protein kinase (BSK1) (4); External stimuli response > pathogen > pattern-triggered immunity (PTI) network > bacterial elicitor response > protein kinase (PCRK) (12)
